Organism: Agromyces fucosus. Proteins placed by automatic annotation (unreviewed entries).

Member: purine-nucleoside phosphorylase (EC 2.4.2.1). Genes: ESP57_04505 (A0A4Q2JRU3)
  a purine 2'-deoxy-D-ribonucleoside + phosphate = a purine nucleobase + 2-deoxy-alpha-D-ribose 1-phosphate [RHEA:36431]

Pathway: purine nucleoside salvage (purine metabolism) in Agromyces fucosus.
